A KEGG organism pathway
Organism: Paenibacillus elgii (Prokaryotes > Bacteria > Bacilli > Paenibacillus)
The steps and any description are KEGG's general ones. This genome's genes are matched to them by orthology.
Only part of this genome's gene assignments is listed here.

Reactions
  3-Hydroxy-3-(4-methylpent-3-en-1-yl)glutaryl-CoA => 7-Methyl-3-oxo-6-octenoyl-CoA. 3-Hydroxy-3-(4-methylpent-3-en-1-yl)glutaryl-CoA <=> 7-Methyl-3-oxo-6-octenoyl-CoA + Acetate (R08090, EC 4.1.3.4). Catalysed by hydroxymethylglutaryl-CoA lyase: ACJ7K1_15475.

Name of this pathway: Pinene, camphor and geraniol degradation - Paenibacillus elgii
KEGG pathway pelg00907
Class: Metabolism > Metabolism of terpenoids and polyketides
